MapMan bin: Protein biosynthesis > ribosome biogenesis > large ribosomal subunit (LSU) > LSU proteome > component RPL3
Species: Selaginella moellendorffii
Database: MapMan bin assignment (PLAZA 5.0)
Identifier: 17.1.2.1.1
Parent bin: Protein biosynthesis > ribosome biogenesis > large ribosomal subunit (LSU) > LSU proteome

Genes assigned to this bin (1):
- SMO119G0391
